Amino acid metabolism > biosynthesis > glutamate family > histidine
Ostreococcus lucimarinus, MapMan bin assignment (Mercator4 X4, Ensembl Plants 39)

Identifier: 4.1.1.2
Parent bin: Amino acid metabolism > biosynthesis > glutamate family
Child terms with annotated genes: Amino acid metabolism > biosynthesis > glutamate family > histidine > ribose-phosphate diphosphokinase (3); Amino acid metabolism > biosynthesis > glutamate family > histidine > ATP phosphoribosyl transferase (1); Amino acid metabolism > biosynthesis > glutamate family > histidine > bifunctional phosphoribosyl-ATP diphosphatase and phosphoribosyl-AMP cyclohydrolase (1); Amino acid metabolism > biosynthesis > glutamate family > histidine > phosphoribosyl-formimino-AICAR-phosphate isomerase (1); Amino acid metabolism > biosynthesis > glutamate family > histidine > imidazoleglycerol-phosphate synthase (1); Amino acid metabolism > biosynthesis > glutamate family > histidine > imidazoleglycerol-phosphate dehydratase (1); Amino acid metabolism > biosynthesis > glutamate family > histidine > histidinol-phosphate aminotransferase (1); Amino acid metabolism > biosynthesis > glutamate family > histidine > histidinol-phosphate phosphatase (1); Amino acid metabolism > biosynthesis > glutamate family > histidine > histidinol dehydrogenase (1)

Amino acid metabolism > biosynthesis > glutamate family > histidine > ribose-phosphate diphosphokinase (3):
- OSTLU_18322 (hypothetical protein)
- OSTLU_27455 (hypothetical protein)
- OSTLU_43177 (hypothetical protein)

Amino acid metabolism > biosynthesis > glutamate family > histidine > ATP phosphoribosyl transferase (1):
- OSTLU_28808 (predicted protein)

Amino acid metabolism > biosynthesis > glutamate family > histidine > bifunctional phosphoribosyl-ATP diphosphatase and phosphoribosyl-AMP cyclohydrolase (1):
OSTLU_31034

Amino acid metabolism > biosynthesis > glutamate family > histidine > phosphoribosyl-formimino-AICAR-phosphate isomerase (1):
OSTLU_35464

Amino acid metabolism > biosynthesis > glutamate family > histidine > imidazoleglycerol-phosphate synthase (1):
OSTLU_26336

Amino acid metabolism > biosynthesis > glutamate family > histidine > imidazoleglycerol-phosphate dehydratase (1):
OSTLU_38080

Amino acid metabolism > biosynthesis > glutamate family > histidine > histidinol-phosphate aminotransferase (1):
His8

Amino acid metabolism > biosynthesis > glutamate family > histidine > histidinol-phosphate phosphatase (1):
OSTLU_31726

Amino acid metabolism > biosynthesis > glutamate family > histidine > histidinol dehydrogenase (1):
- OSTLU_13980 (predicted protein)
